Isopentenyl diphosphate biosynthesis via DXP pathway in Cellulomonas rhizosphaerae

Class: Isoprenoid biosynthesis. Proteins placed by automatic annotation (unreviewed entries).

Sub-pathway: isopentenyl diphosphate from 1-deoxy-D-xylulose 5-phosphate
Step 1 of 6: 1-deoxy-D-xylulose-5-phosphate reductoisomerase (EC 1.1.1.267). Genes: dxr (D1825_06380, A0A413RNA4)
  2-C-methyl-D-erythritol 4-phosphate + NADP(+) = 1-deoxy-D-xylulose 5-phosphate + NADPH + H(+) [RHEA:13717]
Step 2 of 6: 2-C-methyl-D-erythritol 4-phosphate cytidylyltransferase (EC 2.7.7.60). Genes: ispD (D1825_12775, A0A413RJR0), ispD (D1825_09460, A0A413RLQ7)
  2-C-methyl-D-erythritol 4-phosphate + CTP + H(+) = 4-CDP-2-C-methyl-D-erythritol + diphosphate [RHEA:13429]
Step 4 of 6: 2-C-methyl-D-erythritol 2,4-cyclodiphosphate synthase (EC 4.6.1.12). Genes: ispF (D1825_09465, A0A413RLL4)
  4-CDP-2-C-methyl-D-erythritol 2-phosphate = 2-C-methyl-D-erythritol 2,4-cyclic diphosphate + CMP [RHEA:23864]
Step 5 of 6: (E)-4-hydroxy-3-methylbut-2-enyl-diphosphate synthase (flavodoxin) (EC 1.17.7.3). Genes: ispG (D1825_06400, A0A413RNG2)
  (2E)-4-hydroxy-3-methylbut-2-enyl diphosphate + oxidized [flavodoxin] + H2O + 2 H(+) = 2-C-methyl-D-erythritol 2,4-cyclic diphosphate + reduced [flavodoxin] [RHEA:43604]
Step 6 of 6: 4-hydroxy-3-methylbut-2-enyl diphosphate reductase (EC 1.17.7.4). Genes: ispH (D1825_11050, A0A413RKV7)
  dimethylallyl diphosphate + 2 oxidized [2Fe-2S]-[ferredoxin] + H2O = (2E)-4-hydroxy-3-methylbut-2-enyl diphosphate + 2 reduced [2Fe-2S]-[ferredoxin] + 2 H(+) [RHEA:24825]
  isopentenyl diphosphate + 2 oxidized [2Fe-2S]-[ferredoxin] + H2O = (2E)-4-hydroxy-3-methylbut-2-enyl diphosphate + 2 reduced [2Fe-2S]-[ferredoxin] + 2 H(+) [RHEA:24488]
